# Photosynthesis > calvin cycle > ribulose-1,5-bisphosphat carboxylase/oxygenase (RuBisCo) activity > RuBisCo assembly

Organism: Brassica oleracea
Source: MapMan bin assignment (PLAZA 5.0)

Photosynthesis > calvin cycle > ribulose-1,5-bisphosphat carboxylase/oxygenase (RuBisCo) activity > RuBisCo assembly > CPN60 chaperonin heterodimer (9):
BolC2t06917H, BolC3t14000H, BolC3t15516H, BolC3t16907H, BolC3t21587H, BolC4t27245H, BolC6t36807H, BolC7t42431H, BolC9t57657H

Photosynthesis > calvin cycle > ribulose-1,5-bisphosphat carboxylase/oxygenase (RuBisCo) activity > RuBisCo assembly > auxiliary co-chaperone (CPN20) (4):
BolC3t13645H, BolC2t07068H, BolC9t58407H, BolC9t56269H

Photosynthesis > calvin cycle > ribulose-1,5-bisphosphat carboxylase/oxygenase (RuBisCo) activity > RuBisCo assembly > auxiliary co-chaperone (CPN10) (2):
BolC4t22190H, BolC4t28620H

Photosynthesis > calvin cycle > ribulose-1,5-bisphosphat carboxylase/oxygenase (RuBisCo) activity > RuBisCo assembly > assembly factor (RbcX) (4):
- BolC2t06986H
- BolC3t13596H
- BolC9t56192H
- BolC9t58499H

Photosynthesis > calvin cycle > ribulose-1,5-bisphosphat carboxylase/oxygenase (RuBisCo) activity > RuBisCo assembly > assembly factor (RAF1) (2):
- BolC1t05743H
- BolC7t44567H

Photosynthesis > calvin cycle > ribulose-1,5-bisphosphat carboxylase/oxygenase (RuBisCo) activity > RuBisCo assembly > assembly factor (RAF2) (1):
- BolC3t14308H

Photosynthesis > calvin cycle > ribulose-1,5-bisphosphat carboxylase/oxygenase (RuBisCo) activity > RuBisCo assembly > assembly factor (BSD2) (2):
- BolC1t03207H
- BolC3t18976H

Identifier: 1.2.1.2
Parent bin: Photosynthesis > calvin cycle > ribulose-1,5-bisphosphat carboxylase/oxygenase (RuBisCo) activity
Child terms with annotated genes: Photosynthesis > calvin cycle > ribulose-1,5-bisphosphat carboxylase/oxygenase (RuBisCo) activity > RuBisCo assembly > CPN60 chaperonin heterodimer (9); Photosynthesis > calvin cycle > ribulose-1,5-bisphosphat carboxylase/oxygenase (RuBisCo) activity > RuBisCo assembly > auxiliary co-chaperone (CPN20) (4); Photosynthesis > calvin cycle > ribulose-1,5-bisphosphat carboxylase/oxygenase (RuBisCo) activity > RuBisCo assembly > auxiliary co-chaperone (CPN10) (2); Photosynthesis > calvin cycle > ribulose-1,5-bisphosphat carboxylase/oxygenase (RuBisCo) activity > RuBisCo assembly > assembly factor (RbcX) (4); Photosynthesis > calvin cycle > ribulose-1,5-bisphosphat carboxylase/oxygenase (RuBisCo) activity > RuBisCo assembly > assembly factor (RAF1) (2); Photosynthesis > calvin cycle > ribulose-1,5-bisphosphat carboxylase/oxygenase (RuBisCo) activity > RuBisCo assembly > assembly factor (RAF2) (1); Photosynthesis > calvin cycle > ribulose-1,5-bisphosphat carboxylase/oxygenase (RuBisCo) activity > RuBisCo assembly > assembly factor (BSD2) (2)
